DUMP biosynthesis in Thermococcus thioreducens

Class: Pyrimidine metabolism. Proteins placed by automatic annotation (unreviewed entries).

Sub-pathway: dUMP from dCTP (dUTP route)
Step 1 of 2: dCTP deaminase (EC 3.5.4.13). Genes: dcd (A3L14_03590, A0A0Q2M479)
  dCTP + H2O + H(+) = dUTP + NH4(+) [RHEA:22680]
